Calvin cycle in Tropicimonas isoalkanivorans

Class: Carbohydrate biosynthesis. Proteins placed by automatic annotation (unreviewed entries).

Member: fructose-bisphosphate aldolase (EC 4.1.2.13). Genes: SAMN04488094_107166 (A0A1I1L0M0)
  beta-D-fructose 1,6-bisphosphate = D-glyceraldehyde 3-phosphate + dihydroxyacetone phosphate [RHEA:14729]
Other members. Genes: SAMN04488094_103203 (A0A1I1HL63)
